Organism: Mus musculus (translated from human by orthology)
Evidence: text mining, prediction, high-throughput screens or automatic expansion of pathway diagrams; not curated as such by hand

Text-mined or predicted regulation:
1. Esr1 (Estrogen receptor) regulates transcription of [this gene product] [HTRIdb, PAZAR, DoRothEA confidence D; PMID 18414489]
2. Transcription factors without a cited paper, each regulates transcription of [this gene product]: Bhlhe22, Ets1, Klf6, Lhx2, Mbd3, Pax6, Six5, Zbtb33, Zhx1 [ReMap, DoRothEA confidence D]; Ctcf [ENCODE-distal, PAZAR, DoRothEA confidence D]; E2f1, Epas1, Foxp1, Gata2, Gata3, Stat1 [PAZAR, DoRothEA confidence D]; Ep300 [ENCODE-distal]; Nr3c1 [ENCODE-proximal]; Tfap2c [ARACNe-GTEx, PAZAR, DoRothEA confidence D]

Target: Krt7
Identifier: Q9DCV7
Protein name: Keratin, type II cytoskeletal 7